A KEGG organism pathway
Organism: Equus asinus (ass) (Eukaryotes > Animals > Mammals > Perissodactyla)
Genes are placed on KEGG's reference pathway by orthology. The organism may not use every step.

Interactions and regulation (reference wiring, genes placed by orthology)
* Key: -> activation, -| inhibition, => induced expression, =| repressed expression, --- binding, -+- dissociation, ..> indirect effect, -/- lost interaction, ... state change.
* TRAK2 --- GABRA6 group (GABRA6, GABRA1, GABRA5, GABRA4, GABRA2, GABRA3, GABRB2, GABRB3, GABRB1, GABRD, GABRE, GABRG3, GABRG2, GABRG1, GABRP, GABRQ)
* GABRA6 group --- PLCL1
* GABRA6 group --- HAP1
* GABARAPL2/GABARAPL1/GABARAP --- GABRA6 group
* GABRA6 group --- NSF
* 4-Aminobutanoate -> GABBR2/GABBR1; GABRA6 group; GABRR2/GABRR1/GABRR3
* GABBR2/GABBR1 -> GNAI3 group (GNAI3, GNAI2, GNAI1, GNAO1, GNB1, GNB2, GNB3, GNB4, GNB5, GNG2, GNG3, GNG4, GNG5, GNG7, GNG8, GNG10, GNG11, GNG12, GNG14, GNG13, GNGT1, GNGT2)
* GNAI3 group -| ADCY1 group (ADCY1, ADCY2, ADCY3, ADCY4, ADCY5, ADCY6, ADCY7, ADCY8, ADCY9); CACNA1A/CACNA1B
* ADCY1 group -> 3',5'-Cyclic AMP
* 3',5'-Cyclic AMP -> PRKACB/PRKACA
* GABRA6 group --- GPHN
* GNAI3 group -> KCNJ6
* GNAI3 group -| CACNA1A group (CACNA1A, CACNA1B, CACNA1C, CACNA1D, CACNA1F, CACNA1S)

Genes
* GLS (106828797): LOW QUALITY PROTEIN: glutaminase kidney isoform, mitochondrial [K01425; EC 3.5.1.2]
* GLS2 (106832965): glutaminase liver isoform, mitochondrial [K01425; EC 3.5.1.2]
* GAD1 (106834730): glutamate decarboxylase 1 [K01580; EC 4.1.1.15]
* 106842730: glutamate decarboxylase 1-like [K01580; EC 4.1.1.15]
* GAD2 (106848394): glutamate decarboxylase 2 [K01580; EC 4.1.1.15]
* GLUL (106833909): glutamine synthetase [K01915; EC 6.3.1.2]
* 106845663: glutamine synthetase-like [K01915; EC 6.3.1.2]
* PRKCA (106835567): protein kinase C alpha type isoform X1 [K02677; EC 2.7.11.13]
* CACNA1A (106844288): LOW QUALITY PROTEIN: voltage-dependent P/Q-type calcium channel subunit alpha-1A [K04344]
* PRKACB (106824036): cAMP-dependent protein kinase catalytic subunit beta isoform X1 [K04345; EC 2.7.11.11]
* PRKACA (106844316): cAMP-dependent protein kinase catalytic subunit alpha isoform X1 [K04345; EC 2.7.11.11]
* GNG12 (106825068): guanine nucleotide-binding protein G(I)/G(S)/G(O) subunit gamma-12 [K04347]
* GNG14 (106826929): putative guanine nucleotide-binding protein G(I)/G(S)/G(O) subunit gamma-14 isoform X1 [K04347]
* GNAO1 (106822188): guanine nucleotide-binding protein G(o) subunit alpha isoform X1 [K04534]
* GNB1 (106845218): guanine nucleotide-binding protein G(I)/G(S)/G(T) subunit beta-1 [K04536]
* GNB2 (106839312): guanine nucleotide-binding protein G(I)/G(S)/G(T) subunit beta-2 [K04537]
* GNB4 (106829312): guanine nucleotide-binding protein subunit beta-4 [K04538]
* GNB5 (106837154): guanine nucleotide-binding protein subunit beta-5 [K04539]
* GNG3 (106826827): guanine nucleotide-binding protein G(I)/G(S)/G(O) subunit gamma-3 [K04540]
* GNG4 (106834701): guanine nucleotide-binding protein G(I)/G(S)/G(O) subunit gamma-4 [K04541]
* GNG5 (106824013): guanine nucleotide-binding protein G(I)/G(S)/G(O) subunit gamma-5 [K04542]
* GNG7 (106834157): guanine nucleotide-binding protein G(I)/G(S)/G(O) subunit gamma-7 [K04543]
* GNG8 (123281285): guanine nucleotide-binding protein G(I)/G(S)/G(O) subunit gamma-8 [K04544]
* GNG10 (106826868): guanine nucleotide-binding protein G(I)/G(S)/G(O) subunit gamma-10 [K04545]
* GNG11 (106838935): guanine nucleotide-binding protein G(I)/G(S)/G(O) subunit gamma-11 [K04546]
* GNG13 (106836191): guanine nucleotide-binding protein G(I)/G(S)/G(O) subunit gamma-13 isoform X2 [K04547]
* GNGT1 (106838940): guanine nucleotide-binding protein G(T) subunit gamma-T1 [K04548]
* GNGT2 (106826447): guanine nucleotide-binding protein G(I)/G(S)/G(O) subunit gamma-T2 isoform X2 [K04549]
* GABBR2 (106842918): gamma-aminobutyric acid type B receptor subunit 2 [K04615]
* GABBR1 (106843533): gamma-aminobutyric acid type B receptor subunit 1 isoform X1 [K04615]
* GNAI3 (106827362): guanine nucleotide-binding protein G(i) subunit alpha-3 [K04630]
* GNAI2 (106830727): guanine nucleotide-binding protein G(i) subunit alpha-2 isoform X2 [K04630]
* GNAI1 (106833450): guanine nucleotide-binding protein G(i) subunit alpha-1 isoform X1 [K04630]
* HAP1 (106826547): huntingtin-associated protein 1 isoform X1 [K04647]
* CACNA1B (106822757): voltage-dependent N-type calcium channel subunit alpha-1B isoform X1 [K04849]
* CACNA1C (106839455): voltage-dependent L-type calcium channel subunit alpha-1C isoform X1 [K04850]
* CACNA1D (106822066): voltage-dependent L-type calcium channel subunit alpha-1D isoform X8 [K04851]
* CACNA1F (106826963): voltage-dependent L-type calcium channel subunit alpha-1F isoform X1 [K04853]
* CACNA1S (106823553): voltage-dependent L-type calcium channel subunit alpha-1S isoform X3 [K04857]
* KCNJ6 (106844532): G protein-activated inward rectifier potassium channel 2 [K05000]
* SLC6A1 (106835632): sodium- and chloride-dependent GABA transporter 1 [K05034]
* SLC6A11 (106835631): sodium- and chloride-dependent GABA transporter 3 [K05044]
* SLC6A12 (106831520): sodium- and chloride-dependent betaine transporter [K05045]
* SLC6A13 (106831521): sodium- and chloride-dependent GABA transporter 2 isoform X2 [K05046]
* GABRA6 (106832153): gamma-aminobutyric acid receptor subunit alpha [K05175]
* GABRA1 (106832155): gamma-aminobutyric acid receptor subunit alpha [K05175]
* GABRA5 (106837687): gamma-aminobutyric acid receptor subunit alpha [K05175]
* GABRA4 (106841261): gamma-aminobutyric acid receptor subunit alpha [K05175]
* GABRA2 (106841262): gamma-aminobutyric acid receptor subunit alpha [K05175]
* GABRA3 (106841642): gamma-aminobutyric acid receptor subunit alpha [K05175]
* GABRB2 (106832152): gamma-aminobutyric acid receptor subunit beta-2 isoform X1 [K05181]
* GABRB3 (106837688): gamma-aminobutyric acid receptor subunit beta-3 isoform X1 [K05181]
* GABRB1 (106841259): LOW QUALITY PROTEIN: gamma-aminobutyric acid receptor subunit beta-1 [K05181]
* GABRD (106845216): gamma-aminobutyric acid receptor subunit delta [K05184]
* GABRE (106841603): gamma-aminobutyric acid receptor subunit epsilon [K05185]
* GABRG3 (106825578): gamma-aminobutyric acid receptor subunit gamma [K05186]
* GABRG2 (106832156): gamma-aminobutyric acid receptor subunit gamma [K05186]
* GABRG1 (106841263): gamma-aminobutyric acid receptor subunit gamma [K05186]
* GABRP (106837362): gamma-aminobutyric acid receptor subunit pi [K05189]
* GABRR2 (106845602): gamma-aminobutyric acid receptor subunit rho [K05190]
* GABRR1 (106845604): gamma-aminobutyric acid receptor subunit rho [K05190]
* GABRR3 (106845719): gamma-aminobutyric acid receptor subunit rho [K05190]
* GABRQ (106846101): gamma-aminobutyric acid receptor subunit theta [K05192]
* SRC (106835088): proto-oncogene tyrosine-protein kinase Src [K05704; EC 2.7.10.2]
* NSF (106836491): LOW QUALITY PROTEIN: vesicle-fusing ATPase [K06027; EC 3.6.4.6]
* GNB3 (106847320): guanine nucleotide-binding protein G(I)/G(S)/G(T) subunit beta-3 isoform X1 [K07825]
* GNG2 (106839490): guanine nucleotide-binding protein G(I)/G(S)/G(O) subunit gamma-2 isoform X2 [K07826]
* ADCY1 (106822932): adenylate cyclase type 1 isoform X1 [K08041; EC 4.6.1.1]
* ADCY2 (106823001): adenylate cyclase type 2 isoform X1 [K08042; EC 4.6.1.1]
* ADCY3 (106841140): adenylate cyclase type 3 isoform X1 [K08043; EC 4.6.1.1]
* ADCY4 (106848607): adenylate cyclase type 4 isoform X1 [K08044; EC 4.6.1.1]
* ADCY5 (106823728): LOW QUALITY PROTEIN: adenylate cyclase type 5 [K08045; EC 4.6.1.1]
* ADCY6 (106836825): adenylate cyclase type 6 isoform X1 [K08046; EC 4.6.1.1]
* ADCY7 (106824126): adenylate cyclase type 7 isoform X1 [K08047; EC 4.6.1.1]
* ADCY8 (106824833): adenylate cyclase type 8 isoform X1 [K08048; EC 4.6.1.1]
* ADCY9 (106826021): adenylate cyclase type 9 [K08049; EC 4.6.1.1]
* GABARAPL2 (106835297): gamma-aminobutyric acid receptor-associated protein-like 2 [K08341]
* GABARAPL1 (106837407): gamma-aminobutyric acid receptor-associated protein-like 1 [K08341]
* GABARAP (106844180): gamma-aminobutyric acid receptor-associated protein [K08341]
* ABAT (106836770): 4-aminobutyrate aminotransferase, mitochondrial isoform X1 [K13524; EC 2.6.1.19, 2.6.1.22]
* SLC38A3 (106830723): sodium-coupled neutral amino acid transporter 3 isoform X1 [K13576]
* SLC38A2 (106843444): sodium-coupled neutral amino acid transporter 2 isoform X2 [K14207]
* SLC38A1 (106843442): sodium-coupled neutral amino acid transporter 1 [K14990]
* SLC38A5 (106827441): solute carrier family 38 (sodium-coupled neutral amino acid transporter), member 5 [K14992]
* SLC32A1 (106835078): vesicular inhibitory amino acid transporter [K15015]
* TRAK2 (106823495): trafficking kinesin-binding protein 2 [K15374]
* PLCL1 (106834372): LOW QUALITY PROTEIN: inactive phospholipase C-like protein 1 [K15375]
* GPHN (106843750): gephyrin isoform X2 [K15376; EC 2.10.1.1, 2.7.7.75]
* PRKCB (106823831): protein kinase C beta type isoform X1 [K19662; EC 2.7.11.13]
* PRKCG (106840859): protein kinase C gamma type [K19663; EC 2.7.11.13]
* SLC12A5 (106842994): solute carrier family 12 (potassium/chloride transporter), member 5 [K23967]

Name of this pathway: GABAergic synapse - Equus asinus (ass)
KEGG pathway eai04727
Class: Organismal Systems > Nervous system
